ABC transporters - Petaurus breviceps papuanus (sugar glider)
KEGG pathway pbrv02010
Organism: Petaurus breviceps papuanus (sugar glider) (Eukaryotes > Animals > Mammals > other Metatheria)
Genes are placed on KEGG's reference pathway by orthology. The organism may not use every step.
Class: Environmental Information Processing > Membrane transport

[Genes]
CFTR (138176226): cystic fibrosis transmembrane conductance regulator [K05031; EC 5.6.1.6]
ABCC8 (138149961): ATP-binding cassette subfamily C (CFTR/MRP) member 8 [K05032]
ABCA1 (138175630): ATP-binding cassette, subfamily A (ABC1), member 1 [K05641]
ABCA2 (138176705): ATP-binding cassette, subfamily A (ABC1), member 2 [K05642]
ABCA4 (138147895): ATP-binding cassette, subfamily A (ABC1), member 4 [K05644]
ABCA7 (138172272): ATP-binding cassette, subfamily A (ABC1), member 7 [K05645]
ABCA12 (138151659): ATP-binding cassette, subfamily A (ABC1), member 12 [K05646]
ABCA13 (138158313): ATP binding cassette, subfamily A (ABC1), member 13 [K05647]
ABCA5 (138152590): ATP-binding cassette, subfamily A (ABC1), member 5 [K05648]
138152592: ATP-binding cassette, subfamily A (ABC1), member 8 [K05650]
138152591: ATP-binding cassette, subfamily A (ABC1), member 10 [K05652]
138150028: ATP-binding cassette, subfamily B (MDR/TAP), member 2 [K05653; EC 7.4.2.14]
TAP1 (138150215): ATP-binding cassette, subfamily B (MDR/TAP), member 2 [K05653; EC 7.4.2.14]
138150026: antigen peptide transporter 2-like [K05654; EC 7.4.2.14]
ABCB8 (138157936): ATP-binding cassette, subfamily B (MDR/TAP), member 8 [K05655]
ABCB10 (138143648): ATP-binding cassette, subfamily B (MDR/TAP), member 10 [K05657]
ABCB1 (138159899): ATP-binding cassette, subfamily B (MDR/TAP), member 1 [K05658; EC 7.6.2.2]
138159900: ATP-binding cassette, subfamily B (MDR/TAP), member 4 [K05659; EC 7.6.2.2]
138165551: ATP-binding cassette, subfamily B (MDR/TAP), member 6 [K05661]
ABCB6 (138174303): ATP-binding cassette, subfamily B (MDR/TAP), member 6 [K05661]
ABCB7 (138142132): ATP-binding cassette, subfamily B (MDR/TAP), member 7 [K05662]
ABCB11 (138155164): ATP-binding cassette, subfamily B (MDR/TAP), member 11 [K05664]
ABCC1 (138160028): ATP-binding cassette, subfamily C (CFTR/MRP), member 1 [K05665; EC 7.6.2.3]
ABCC2 (138145439): ATP-binding cassette, subfamily C (CFTR/MRP), member 2 [K05666]
ABCC3 (138145890): ATP-binding cassette, subfamily C (CFTR/MRP), member 3 [K05667]
ABCC5 (138162283): ATP-binding cassette, subfamily C (CFTR/MRP), member 5 [K05668]
ABCC6 (138158946): ATP-binding cassette, subfamily C (CFTR/MRP), member 6 [K05669]
ABCC11 (138157270): ATP-binding cassette, subfamily C (CFTR/MRP), member 11 [K05671]
ABCC12 (138157271): ATP-binding cassette, subfamily C (CFTR/MRP), member 12 [K05672]
ABCC4 (138145683): ATP-binding cassette, subfamily C (CFTR/MRP), member 4 [K05673]
ABCC10 (138144561): ATP-binding cassette, subfamily C (CFTR/MRP), member 10 [K05674]
ABCD1 (138177326): ATP-binding cassette, subfamily D (ALD), member 1 [K05675; EC 7.6.2.4]
ABCD2 (138165857): ATP-binding cassette, subfamily D (ALD), member 2 [K05676; EC 7.6.2.4]
ABCD3 (138142326): ATP-binding cassette, subfamily D (ALD), member 3 [K05677; EC 7.6.2.4]
ABCD4 (138164406): ATP-binding cassette, subfamily D (ALD), member 4 [K05678; EC 7.6.2.8]
ABCG1 (138144396): ATP-binding cassette, subfamily G (WHITE), member 1 [K05679]
ABCG4 (138145037): ATP-binding cassette, subfamily G (WHITE), member 4 [K05680]
ABCG2 (138165426): ATP-binding cassette, subfamily G (WHITE), member 2 [K05681]
ABCG5 (138148787): ATP-binding cassette, subfamily G (WHITE), member 5 (sterolin 1) [K05683]
ABCG8 (138148881): ATP-binding cassette, subfamily G (WHITE), member 8 (sterolin 2) [K05684]
